Organism: Aegilops tauschii
Source: MapMan bin assignment (PLAZA 5.0)

Genes assigned to this bin (12):
AET1Gv20146200, AET1Gv20721400, AET2Gv20331500, AET3Gv20065400, AET4Gv20695300, AET4Gv20696300, AET5Gv21172000, AET6Gv20012200, AET7Gv20082900, AET7Gv20459900, AET7Gv21234600, AET7Gv21235500

MapMan bin: Lipid metabolism > lipid degradation > phospholipase activities > phospholipase A2 activities > phospholipase A2 (pPLA2-II)
Identifier: 5.7.2.2.3
Parent bin: Lipid metabolism > lipid degradation > phospholipase activities > phospholipase A2 activities
